Lipoprotein biosynthesis (diacylglyceryl transfer) in Thermogemmatispora tikiterensis

Class: Protein modification. Proteins placed by automatic annotation (unreviewed entries).

Member: phosphatidylglycerol--prolipoprotein diacylglyceryl transferase (EC 2.5.1.145). Genes: lgt (A4R35_15560, A0A328VP84)
  L-cysteinyl-[prolipoprotein] + a 1,2-diacyl-sn-glycero-3-phospho-(1'-sn-glycerol) = an S-1,2-diacyl-sn-glyceryl-L-cysteinyl-[prolipoprotein] + sn-glycerol 1-phosphate + H(+) [RHEA:56712]
